Menaquinone biosynthesis in Swingsia samuiensis AH83

Genome GCF_006542355.1 (Alphaproteobacteria); 4 of 12 orthologous groups present.

- MenH, 2-succinyl-6-hydroxy-2,4-cyclohexadiene-1-carboxylate synthase (COG0596; EC 4.2.99.20): E3D00_RS02620 (WP_141459688.1, 278 aa), E3D00_RS04155 (WP_141460215.1, 255 aa), E3D00_RS05170 (WP_141460554.1, 261 aa), E3D00_RS07845 (WP_141461469.1, 273 aa)
  5-enolpyruvoyl-6-hydroxy-2-succinyl-cyclohex-3-ene-1-carboxylate = (1R,6R)-6-hydroxy-2-succinyl-cyclohexa-2,4-diene-1-carboxylate + pyruvate
- MenE/FadK, O-succinylbenzoic acid-CoA ligase (COG0318; EC 6.2.1.26): E3D00_RS09185 (WP_141461937.1, 592 aa)
  2-succinylbenzoate + ATP + CoA = 2-succinylbenzoyl-CoA + AMP + diphosphate
- FadM, 1,4-dihydroxy-2-naphthoyl-CoA hydrolase (COG0824; EC 3.1.2.28): E3D00_RS06725 (WP_141461084.1, 141 aa)
  1,4-dihydroxy-2-naphthoyl-CoA + H2O = 1,4-dihydroxy-2-naphthoate + CoA + H(+)
- MtnN, Futalosine hydrolase (COG0775; EC 3.2.2.26): E3D00_RS09675 (WP_246091431.1, 211 aa)
  futalosine + H2O = dehypoxanthine futalosine + hypoxanthine
Not found in this genome: MenF (COG1169), MenD (COG1165), MenC (COG1441), MenB (COG0447), MenA (COG1575), MqnA (COG1427), Add (COG1816), MqnD (COG2107)
